Organism: Vreelandella nanhaiensis. Proteins placed by automatic annotation (unreviewed entries).

Member: 3-deoxy-8-phosphooctulonate synthase (EC 2.5.1.55). Genes: kdsA (ELY38_02075, A0A433KXQ8)
  D-arabinose 5-phosphate + phosphoenolpyruvate + H2O = 3-deoxy-alpha-D-manno-2-octulosonate-8-phosphate + phosphate [RHEA:14053]
Member: Kdo2-lipid IVA acyltransferase (EC 2.3.1.241). Genes: lpxL (ELY38_04725, A0A3S0WAZ5)
  an alpha-Kdo-(2->4)-alpha-Kdo-(2->6)-lipid IVA + a fatty acyl-[ACP] = an alpha-Kdo-(2->4)-alpha-Kdo-(2->6)-(acyl)-lipid IVA + holo-[ACP] [RHEA:69396]

Pathway: lipopolysaccharide biosynthesis (bacterial outer membrane biogenesis) in Vreelandella nanhaiensis.
